One subsystem of AGORA2 Lactobacillus brevis KB290, a genome-scale metabolic model of Lactobacillus brevis KB290, version 2.01: 6 reactions and 1 gene.
Reactions are grouped by the subsystem they have in other AGORA2 strains.

1. transport of D-Glucuronate R-6-Hydroxywarfarin Glucuronate
   R-6-Hydroxywarfarin Glucuronate [extracellular] -> R-6-Hydroxywarfarin Glucuronate [cytoplasm]
   Genes: 1001583.3.130_58.peg

2. beta-glucuronidase reaction product export R-6-Hydroxywarfarin
   R-6-Hydroxywarfarin [cytoplasm] -> R-6-Hydroxywarfarin [extracellular]

3. transport of D-Glucuronate R-7-Hydroxy Warfarin Glucuronate
   R-7-Hydroxy Warfarin Glucuronate [extracellular] -> R-7-Hydroxy Warfarin Glucuronate [cytoplasm]
   Genes: 1001583.3.130_58.peg

4. beta-glucuronidase reaction product export R-7-Hydroxywarfarin
   R-7-Hydroxywarfarin [cytoplasm] -> R-7-Hydroxywarfarin [extracellular]

5. transport of D-Glucuronate R-8-Hydroxywarfarin Glucuronate
   R-8-Hydroxywarfarin Glucuronate [extracellular] -> R-8-Hydroxywarfarin Glucuronate [cytoplasm]
   Genes: 1001583.3.130_58.peg

6. beta-glucuronidase reaction product export R-8-Hydroxywarfarin
   R-8-Hydroxywarfarin [cytoplasm] -> R-8-Hydroxywarfarin [extracellular]

Subsystem: Transport